Gut microbiome atlas model msp_0425: Fructose and mannose metabolism
Organism: unclassified Clostridiales 6 (metagenomic species pangenome msp_0425)
5 reactions.
The model file names no subsystems; reactions are grouped by the subsystem or pathway that their identifiers have in BiGG, VMH, KEGG or MetaCyc, so a group may be only a fragment of its pathway.

reaction | equation | compartment | EC | gene rule | PMID
rxn00975: ATP:D-glucose 6-phosphotransferase | ATP + D-Mannose -> ADP + D-mannose-6-phosphate | cytosol | 2.7.1.1, 2.7.1.7 | - | -
rxn01310: alpha-D-Glucose:NADP+ 1-oxidoreductase | NADPH + D-Glucose + H+ -> NADP + Sorbitol | cytosol | 1.1.1.21 | - | -
rxn00634: D-Glucitol:NAD+ 2-oxidoreductase | NAD + Sorbitol <-> NADH + H+ + D-Fructose | cytosol | 1.1.1.14, 1.1.1.15 | - | -
rxn01620: L-Fuculose-1-phosphate lactaldehyde-lyase | L-Fuculose1-phosphate <-> Glycerone-phosphate + L-Lactaldehyde | cytosol | 4.1.2.17 | - | -
rxn01870: D-Fructose 1-phosphate D-glyceraldehyde-3-phosphate-lyase | D-fructose-1-phosphate -> Glycerone-phosphate + D-Glyceraldehyde | cytosol | 4.1.2.13 | - | -